MapMan bin: Protein biosynthesis > aminoacyl-tRNA synthetase activities > methionine-tRNA ligase
Species: Glycine max
Database: MapMan bin assignment (PLAZA 5.0)
Identifier: 17.2.14
Parent bin: Protein biosynthesis > aminoacyl-tRNA synthetase activities

Genes assigned to this bin (7):
LOC100779769, LOC100818412, LOC100786507, LOC100803506, LOC100814644, LOC100809861, LOC100809851
